Organism: Manihot esculenta
Source: PlantRegMap
Method: promoter scan with the factor's binding motif, no further support

Genes with the motif in their promoter (1074):
Manes.01G000900, Manes.01G005800, Manes.01G006200, Manes.01G006500, Manes.01G006600, Manes.01G006800, Manes.01G009000, Manes.01G011400, Manes.01G012700, Manes.01G016000, Manes.01G016100, Manes.01G016800, Manes.01G034500, Manes.01G043600, Manes.01G043700, Manes.01G046500, Manes.01G048000, Manes.01G050600, Manes.01G051000, Manes.01G070100, Manes.01G071700, Manes.01G074200, Manes.01G075200, Manes.01G075500, Manes.01G079500,
Manes.01G082100, Manes.01G083400, Manes.01G086100, Manes.01G091400, Manes.01G091700, Manes.01G095500, Manes.01G101400, Manes.01G101600, Manes.01G104500, Manes.01G107300, Manes.01G108600, Manes.01G110100, Manes.01G113000, Manes.01G114600, Manes.01G119600, Manes.01G123200, Manes.01G125200, Manes.01G125500, Manes.01G125600, Manes.01G128300, Manes.01G128400, Manes.01G130000, Manes.01G130100, Manes.01G130300, Manes.01G130700,
Manes.01G131000, Manes.01G138900, Manes.01G140200, Manes.01G141900, Manes.01G142800, Manes.01G144500, Manes.01G147200, Manes.01G147600, Manes.01G156200, Manes.01G157300, Manes.01G160100, Manes.01G160200, Manes.01G161900, Manes.01G162300, Manes.01G163200, Manes.01G166400, Manes.01G167700, Manes.01G168600, Manes.01G170800, Manes.01G171700, Manes.01G174100, Manes.01G183500, Manes.01G191500, Manes.01G195400, Manes.01G195500,
Manes.01G196200, Manes.01G197600, Manes.01G200700, Manes.01G203800, Manes.01G214000, Manes.01G215900, Manes.01G223400, Manes.01G226700, Manes.01G227800, Manes.01G228000, Manes.01G228200, Manes.01G236700, Manes.01G238900, Manes.01G242600, Manes.01G245500, Manes.01G245800, Manes.01G248100, Manes.01G248200, Manes.01G249700, Manes.01G251300, Manes.01G256100, Manes.01G261800, Manes.01G262200, Manes.01G264500, Manes.01G265100,
Manes.01G265200, Manes.01G265800, Manes.01G268900, Manes.01G272600, Manes.01G272700, Manes.02G000800, Manes.02G001200, Manes.02G004300, Manes.02G005600, Manes.02G009300, Manes.02G014000, Manes.02G016500, Manes.02G016600, Manes.02G019200, Manes.02G019300, Manes.02G021100, Manes.02G021300, Manes.02G024100, Manes.02G026400, Manes.02G033300, Manes.02G033800, Manes.02G034500, Manes.02G042700, Manes.02G047100, Manes.02G047700,
Manes.02G054000, Manes.02G054400, Manes.02G058300, Manes.02G062500, Manes.02G063200, Manes.02G066800, Manes.02G067800, Manes.02G076600, Manes.02G080300, Manes.02G081000, Manes.02G081400, Manes.02G082500, Manes.02G082900, Manes.02G087300, Manes.02G091000, Manes.02G092500, Manes.02G104800, Manes.02G105700, Manes.02G107400, Manes.02G116100, Manes.02G116200, Manes.02G116400, Manes.02G117500, Manes.02G120500, Manes.02G120600,
Manes.02G121500, Manes.02G122000, Manes.02G123400, Manes.02G128200, Manes.02G132100, Manes.02G135200, Manes.02G137900, Manes.02G138000, Manes.02G142900, Manes.02G143400, Manes.02G144900, Manes.02G146600, Manes.02G148700, Manes.02G149900, Manes.02G150700, Manes.02G154600, Manes.02G159000, Manes.02G159200, Manes.02G160200, Manes.02G164200, Manes.02G166500, Manes.02G168100, Manes.02G177500, Manes.02G179800, Manes.02G180200,
Manes.02G190300, Manes.02G190400, Manes.02G191500, Manes.02G192600, Manes.02G194700, Manes.02G195500, Manes.02G217200, Manes.02G217900, Manes.02G220200, Manes.02G223100, Manes.03G003300, Manes.03G003800, Manes.03G006300, Manes.03G007900, Manes.03G008200, Manes.03G009100, Manes.03G009900, Manes.03G012400, Manes.03G019200, Manes.03G020100, Manes.03G021400, Manes.03G025100, Manes.03G026700, Manes.03G027700, Manes.03G028400,
Manes.03G042100, Manes.03G052600, Manes.03G052700, Manes.03G055200, Manes.03G059900, Manes.03G065200, Manes.03G071100, Manes.03G072800, Manes.03G073000, Manes.03G078300, Manes.03G080500, Manes.03G089400, Manes.03G090300, Manes.03G091900, Manes.03G092100, Manes.03G094300, Manes.03G094700, Manes.03G096300, Manes.03G096800, Manes.03G097300, Manes.03G099100, Manes.03G099400, Manes.03G101100, Manes.03G104300, Manes.03G109600,
Manes.03G109700, Manes.03G113500, Manes.03G113800, Manes.03G114200, Manes.03G116900, Manes.03G117000, Manes.03G121400, Manes.03G133600, Manes.03G141900, Manes.03G148100, Manes.03G148400, Manes.03G148900, Manes.03G149700, Manes.03G151700, Manes.03G159900, Manes.03G160000, Manes.03G167800, Manes.03G171200, Manes.03G176700, Manes.03G176800, Manes.03G177300, Manes.03G177800, Manes.03G182300, Manes.03G182400, Manes.03G186400,
Manes.03G188800, Manes.03G190900, Manes.03G193900, Manes.03G194300, Manes.03G197400, Manes.03G205900, Manes.03G206800, Manes.03G208400, Manes.04G000300, Manes.04G004500, Manes.04G005300, Manes.04G014300, Manes.04G015800, Manes.04G017200, Manes.04G017700, Manes.04G034300, Manes.04G045000, Manes.04G045800, Manes.04G059300, Manes.04G064300, Manes.04G067900, Manes.04G084900, Manes.04G086500, Manes.04G093300, Manes.04G096500,
Manes.04G099700, Manes.04G108900, Manes.04G117000, Manes.04G117800, Manes.04G118500, Manes.04G120800, Manes.04G122200, Manes.04G122300, Manes.04G123500, Manes.04G124100, Manes.04G130900, Manes.04G131300, Manes.04G133000, Manes.04G135100, Manes.04G137500, Manes.04G139600, Manes.04G140800, Manes.04G141100, Manes.04G141800, Manes.04G147000, Manes.04G147800, Manes.04G154900, Manes.04G155000, Manes.04G155200, Manes.04G158400,
Manes.04G158700, Manes.05G003400, Manes.05G003900, Manes.05G008200, Manes.05G008900, Manes.05G016100, Manes.05G017400, Manes.05G018400, Manes.05G019000, Manes.05G022500, Manes.05G027000, Manes.05G027600, Manes.05G035300, Manes.05G038400, Manes.05G051500, Manes.05G051900, Manes.05G055200, Manes.05G056000, Manes.05G063400, Manes.05G065500, Manes.05G070600, Manes.05G072400, Manes.05G075500, Manes.05G076600, Manes.05G080800,
Manes.05G086100, Manes.05G090500, Manes.05G096700, Manes.05G097200, Manes.05G123600, Manes.05G124800, Manes.05G130000, Manes.05G132400, Manes.05G137600, Manes.05G146600, Manes.05G160900, Manes.05G162800, Manes.05G176700, Manes.05G183200, Manes.05G186800, Manes.05G187800, Manes.05G194400, Manes.05G196000, Manes.05G198000, Manes.05G201900, Manes.05G203500, Manes.05G205100, Manes.05G207100, Manes.06G006200, Manes.06G006300,
Manes.06G006800, Manes.06G007400, Manes.06G026400, Manes.06G027100, Manes.06G028400, Manes.06G030600, Manes.06G032200, Manes.06G032500, Manes.06G032700, Manes.06G034100, Manes.06G036700, Manes.06G037500, Manes.06G042100, Manes.06G042200, Manes.06G050600, Manes.06G050700, Manes.06G053200, Manes.06G055900, Manes.06G060600, Manes.06G064300, Manes.06G068400, Manes.06G077800, Manes.06G082100, Manes.06G084100, Manes.06G086200,
Manes.06G086900, Manes.06G088400, Manes.06G090700, Manes.06G091200, Manes.06G091600, Manes.06G098500, Manes.06G101800, Manes.06G105300, Manes.06G108400, Manes.06G110000, Manes.06G118800, Manes.06G120000, Manes.06G120300, Manes.06G125800, Manes.06G131900, Manes.06G132300, Manes.06G135800, Manes.06G136700, Manes.06G137600, Manes.06G145700, Manes.06G146900, Manes.06G147700, Manes.06G149200, Manes.06G152300, Manes.06G157200,
Manes.06G159500, Manes.06G159600, Manes.06G162000, Manes.06G164900, Manes.06G165000, Manes.06G167100, Manes.06G168700, Manes.06G169600, Manes.06G173400, Manes.06G173500, Manes.07G000900, Manes.07G003400, Manes.07G006200, Manes.07G006300, Manes.07G011400, Manes.07G013000, Manes.07G033000, Manes.07G033300, Manes.07G037200, Manes.07G038400, Manes.07G041100, Manes.07G046100, Manes.07G047200, Manes.07G047800, Manes.07G056400,
Manes.07G068400, Manes.07G069400, Manes.07G069500, Manes.07G071400, Manes.07G071600, Manes.07G071900, Manes.07G076100, Manes.07G077600, Manes.07G078900, Manes.07G085900, Manes.07G086200, Manes.07G088900, Manes.07G089700, Manes.07G089800, Manes.07G092800, Manes.07G094700, Manes.07G094800, Manes.07G095400, Manes.07G099400, Manes.07G101900, Manes.07G104800, Manes.07G104900, Manes.07G115400, Manes.07G115900, Manes.07G117400,
Manes.07G120000, Manes.07G122700, Manes.07G126800, Manes.07G128900, Manes.07G130600, Manes.07G131900, Manes.07G137000, Manes.07G137400, Manes.07G139200, Manes.07G140400, Manes.07G142100, Manes.08G000500, Manes.08G000800, Manes.08G005000, Manes.08G006600, Manes.08G008200, Manes.08G009600, Manes.08G024400, Manes.08G025600, Manes.08G029200, Manes.08G030400, Manes.08G032400, Manes.08G033000, Manes.08G034000, Manes.08G036500,
Manes.08G037700, Manes.08G037800, Manes.08G040200, Manes.08G040500, Manes.08G040900, Manes.08G051900, Manes.08G054600, Manes.08G062400, Manes.08G067300, Manes.08G067600, Manes.08G068500, Manes.08G071600, Manes.08G072600, Manes.08G072900, Manes.08G075400, Manes.08G077200, Manes.08G079000, Manes.08G080100, Manes.08G084400, Manes.08G085500, Manes.08G093200, Manes.08G095700, Manes.08G098900, Manes.08G099100, Manes.08G102600,
Manes.08G111400, Manes.08G112200, Manes.08G113400, Manes.08G113700, Manes.08G115800, Manes.08G120500, Manes.08G128300, Manes.08G128900, Manes.08G133900, Manes.08G134200, Manes.08G138800, Manes.08G139600, Manes.08G149800, Manes.08G152300, Manes.08G156800, Manes.08G156900, Manes.08G158800, Manes.08G163500, Manes.08G168100, Manes.08G168700, Manes.08G168900, Manes.08G173400, Manes.09G000600, Manes.09G001500, Manes.09G003100,
Manes.09G006400, Manes.09G007700, Manes.09G008400, Manes.09G009800, Manes.09G011900, Manes.09G012100, Manes.09G013900, Manes.09G014000, Manes.09G014500, Manes.09G014700, Manes.09G015200, Manes.09G016400, Manes.09G017500, Manes.09G018300, Manes.09G018400, Manes.09G021700, Manes.09G021900, Manes.09G024700, Manes.09G026000, Manes.09G026800, Manes.09G030100, Manes.09G030600, Manes.09G043400, Manes.09G058500, Manes.09G061400,
Manes.09G062400, Manes.09G065700, Manes.09G067200, Manes.09G069300, Manes.09G084400, Manes.09G085000, Manes.09G086100, Manes.09G087100, Manes.09G094500, Manes.09G096100, Manes.09G096200, Manes.09G096600, Manes.09G096700, Manes.09G101400, Manes.09G102100, Manes.09G102200, Manes.09G102300, Manes.09G105400, Manes.09G112400, Manes.09G118300, Manes.09G122200, Manes.09G124300, Manes.09G124900, Manes.09G126500, Manes.09G132900,
Manes.09G134700, Manes.09G134900, Manes.09G136500, Manes.09G141200, Manes.09G144900, Manes.09G148200, Manes.09G154300, Manes.09G154400, Manes.09G156100, Manes.09G162200, Manes.09G166000, Manes.09G167400, Manes.09G169000, Manes.09G170400, Manes.09G175700, Manes.09G176200, Manes.09G178300, Manes.09G180500, Manes.09G180900, Manes.09G181800, Manes.09G182400, Manes.09G183200, Manes.09G183400, Manes.09G186600, Manes.09G188500,
Manes.10G000500, Manes.10G000600, Manes.10G006700, Manes.10G007000, Manes.10G013200, Manes.10G013800, Manes.10G018500, Manes.10G023600, Manes.10G025100, Manes.10G029400, Manes.10G031400, Manes.10G031900, Manes.10G032100, Manes.10G032600, Manes.10G034900, Manes.10G042100, Manes.10G049800, Manes.10G054000, Manes.10G054100, Manes.10G055100, Manes.10G056700, Manes.10G060200, Manes.10G060500, Manes.10G064000, Manes.10G064900,
Manes.10G066400, Manes.10G069500, Manes.10G069600, Manes.10G069700, Manes.10G071000, Manes.10G072600, Manes.10G077000, Manes.10G089300, Manes.10G102200, Manes.10G104400, Manes.10G105500, Manes.10G106300, Manes.10G107100, Manes.10G110900, Manes.10G117200, Manes.10G122100, Manes.10G126200, Manes.10G129700, Manes.10G131400, Manes.10G131800, Manes.10G132000, Manes.10G140300, Manes.10G140700, Manes.10G141800, Manes.10G143200,
Manes.10G143800, Manes.10G145000, Manes.10G147200, Manes.10G151800, Manes.11G001100, Manes.11G002200, Manes.11G006200, Manes.11G007100, Manes.11G013100, Manes.11G019000, Manes.11G028100, Manes.11G030400, Manes.11G032200, Manes.11G032700, Manes.11G033300, Manes.11G033400, Manes.11G035500, Manes.11G038000, Manes.11G039200, Manes.11G046100, Manes.11G046200, Manes.11G049400, Manes.11G050900, Manes.11G051300, Manes.11G052000,
Manes.11G056000, Manes.11G056900, Manes.11G062800, Manes.11G066400, Manes.11G069900, Manes.11G071000, Manes.11G076000, Manes.11G077000, Manes.11G081500, Manes.11G082600, Manes.11G093000, Manes.11G094800, Manes.11G096100, Manes.11G098800, Manes.11G107500, Manes.11G110700, Manes.11G117700, Manes.11G129400, Manes.11G134500, Manes.11G136400, Manes.11G139100, Manes.11G147400, Manes.11G153800, Manes.11G153900, Manes.11G156200,
Manes.11G156400, Manes.11G158100, Manes.11G165200, Manes.12G000300, Manes.12G004000, Manes.12G006100, Manes.12G008100, Manes.12G018500, Manes.12G023100, Manes.12G024000, Manes.12G031100, Manes.12G034100, Manes.12G034900, Manes.12G038700, Manes.12G040200, Manes.12G041000, Manes.12G048200, Manes.12G050100, Manes.12G054500, Manes.12G056100, Manes.12G063900, Manes.12G066000, Manes.12G072800, Manes.12G075000, Manes.12G075400,
Manes.12G082800, Manes.12G097800, Manes.12G099700, Manes.12G104300, Manes.12G110500, Manes.12G112200, Manes.12G118400, Manes.12G118800, Manes.12G120800, Manes.12G121100, Manes.12G123900, Manes.12G125700, Manes.12G132500, Manes.12G137400, Manes.12G140000, Manes.12G140300, Manes.12G140700, Manes.12G145000, Manes.12G147800, Manes.12G152000, Manes.12G155300, Manes.12G155800, Manes.12G156600, Manes.13G000500, Manes.13G006200,
Manes.13G008600, Manes.13G008800, Manes.13G009100, Manes.13G010900, Manes.13G011400, Manes.13G013200, Manes.13G014700, Manes.13G014800, Manes.13G015600, Manes.13G015800, Manes.13G018700, Manes.13G019800, Manes.13G022300, Manes.13G030000, Manes.13G032900, Manes.13G038200, Manes.13G042400, Manes.13G042700, Manes.13G047600, Manes.13G055200, Manes.13G056000, Manes.13G056200, Manes.13G056800, Manes.13G060900, Manes.13G063100,
Manes.13G074900, Manes.13G075400, Manes.13G077900, Manes.13G082600, Manes.13G090800, Manes.13G090900, Manes.13G091300, Manes.13G091800, Manes.13G095700, Manes.13G096300, Manes.13G097400, Manes.13G098900, Manes.13G099200, Manes.13G099300, Manes.13G099500, Manes.13G104700, Manes.13G109400, Manes.13G110800, Manes.13G112600, Manes.13G114100, Manes.13G118900, Manes.13G125000, Manes.13G133300, Manes.13G133500, Manes.13G134600,
Manes.13G136000, Manes.13G138400, Manes.13G147100, Manes.14G000200, Manes.14G000700, Manes.14G008000, Manes.14G008600, Manes.14G014100, Manes.14G015400, Manes.14G017600, Manes.14G019600, Manes.14G022600, Manes.14G023200, Manes.14G024800, Manes.14G026000, Manes.14G035700, Manes.14G039800, Manes.14G042500, Manes.14G047200, Manes.14G053700, Manes.14G057200, Manes.14G060500, Manes.14G062900, Manes.14G065300, Manes.14G065700,
Manes.14G066800, Manes.14G072500, Manes.14G075700, Manes.14G083900, Manes.14G104300, Manes.14G108600, Manes.14G113400, Manes.14G113500, Manes.14G115500, Manes.14G115700, Manes.14G116700, Manes.14G126100, Manes.14G130300, Manes.14G132400, Manes.14G135700, Manes.14G140600, Manes.14G142200, Manes.14G147300, Manes.14G152000, Manes.14G153000, Manes.14G159100, Manes.14G172600, Manes.15G004200, Manes.15G008100, Manes.15G010200,
Manes.15G014900, Manes.15G022200, Manes.15G023800, Manes.15G024200, Manes.15G025300, Manes.15G027800, Manes.15G028100, Manes.15G034900, Manes.15G037500, Manes.15G049800, Manes.15G054200, Manes.15G058900, Manes.15G074600, Manes.15G078600, Manes.15G080100, Manes.15G090000, Manes.15G091100, Manes.15G094900, Manes.15G098700, Manes.15G105800, Manes.15G106800, Manes.15G107100, Manes.15G107300, Manes.15G107500, Manes.15G110000,
Manes.15G110200, Manes.15G112300, Manes.15G113200, Manes.15G114500, Manes.15G118400, Manes.15G119100, Manes.15G119800, Manes.15G119900, Manes.15G123800, Manes.15G124700, Manes.15G126500, Manes.15G126600, Manes.15G129600, Manes.15G131200, Manes.15G133400, Manes.15G141100, Manes.15G142700, Manes.15G147000, Manes.15G151700, Manes.15G151900, Manes.15G153000, Manes.15G155700, Manes.15G156200, Manes.15G162100, Manes.15G172100,
Manes.15G179600, Manes.15G181300, Manes.15G182000, Manes.15G183100, Manes.15G185100, Manes.15G187800, Manes.16G000800, Manes.16G001500, Manes.16G006800, Manes.16G009800, Manes.16G011600, Manes.16G020700, Manes.16G021100, Manes.16G027500, Manes.16G027600, Manes.16G030500, Manes.16G030700, Manes.16G033200, Manes.16G033700, Manes.16G039300, Manes.16G039400, Manes.16G045100, Manes.16G045700, Manes.16G047200, Manes.16G047300,
Manes.16G048500, Manes.16G051500, Manes.16G058200, Manes.16G060800, Manes.16G061700, Manes.16G063900, Manes.16G074100, Manes.16G074900, Manes.16G075400, Manes.16G083500, Manes.16G095600, Manes.16G097900, Manes.16G104800, Manes.16G111500, Manes.16G119500, Manes.16G128500, Manes.16G129100, Manes.16G133900, Manes.16G136000, Manes.17G004300, Manes.17G004500, Manes.17G006400, Manes.17G007000, Manes.17G008800, Manes.17G009300,
Manes.17G015400, Manes.17G015600, Manes.17G021400, Manes.17G022900, Manes.17G023800, Manes.17G025000, Manes.17G027400, Manes.17G028900, Manes.17G032800, Manes.17G037900, Manes.17G038000, Manes.17G040600, Manes.17G045300, Manes.17G050400, Manes.17G051400, Manes.17G051500, Manes.17G056000, Manes.17G056700, Manes.17G059000, Manes.17G064300, Manes.17G068500, Manes.17G070500, Manes.17G076600, Manes.17G078100, Manes.17G079900,
Manes.17G081700, Manes.17G082500, Manes.17G092400, Manes.17G093500, Manes.17G095400, Manes.17G097000, Manes.17G110400, Manes.17G115400, Manes.17G115500, Manes.17G120100, Manes.17G124000, Manes.17G124300, Manes.18G002800, Manes.18G007900, Manes.18G008000, Manes.18G009400, Manes.18G010400, Manes.18G011100, Manes.18G019400, Manes.18G026600, Manes.18G038000, Manes.18G038100, Manes.18G038600, Manes.18G039700, Manes.18G039800,
Manes.18G039900, Manes.18G040300, Manes.18G042500, Manes.18G046900, Manes.18G048900, Manes.18G055800, Manes.18G056800, Manes.18G057000, Manes.18G070000, Manes.18G077600, Manes.18G077800, Manes.18G085500, Manes.18G087300, Manes.18G088400, Manes.18G091500, Manes.18G091900, Manes.18G097700, Manes.18G100900, Manes.18G102000, Manes.18G103600, Manes.18G104100, Manes.18G109600, Manes.18G109800, Manes.18G110300, Manes.18G110600,
Manes.18G116400, Manes.18G118600, Manes.18G120000, Manes.18G120300, Manes.18G122200, Manes.18G124300, Manes.18G127900, Manes.18G138100, Manes.18G138300, Manes.18G140700, Manes.18G141500, Manes.S001000, Manes.S003800, Manes.S004200, Manes.S006900, Manes.S007200, Manes.S007400, Manes.S013000, Manes.S017900, Manes.S022200, Manes.S023800, Manes.S026500, Manes.S030800, Manes.S032200, Manes.S034400,
Manes.S044700, Manes.S048300, Manes.S050100, Manes.S051200, Manes.S054400, Manes.S054600, Manes.S054700, Manes.S054800, Manes.S055000, Manes.S055100, Manes.S055200, Manes.S055300, Manes.S055400, Manes.S061800, Manes.S067100, Manes.S073600, Manes.S075800, Manes.S088800, Manes.S092800, Manes.S100500, Manes.S105100, Manes.S106800, Manes.S111600, Manes.S113800

Regulon: Manes.06G080600 targets
